Galactarate degradation in Klebsiella pneumoniae subsp. ozaenae

Class: Carbohydrate acid metabolism. Proteins placed by automatic annotation (unreviewed entries).

Sub-pathway: D-glycerate from galactarate
Step 3 of 3: 2-hydroxy-3-oxopropionate reductase (EC 1.1.1.60). Genes: garR (NCTC5050_02362, A0A378AH97)
  (R)-glycerate + NAD(+) = 2-hydroxy-3-oxopropanoate + NADH + H(+) [RHEA:18845]
  (R)-glycerate + NADP(+) = 2-hydroxy-3-oxopropanoate + NADPH + H(+) [RHEA:18841]
